Fluid shear stress and atherosclerosis - Rhinolophus ferrumequinum (greater horseshoe bat)
KEGG pathway rfq05418
Organism: Rhinolophus ferrumequinum (greater horseshoe bat) (Eukaryotes > Animals > Mammals > Chiroptera)
Genes are placed on KEGG's reference pathway by orthology. The organism may not use every step.
Class: Human Diseases > Cardiovascular disease

Interactions and regulation (reference wiring, genes placed by orthology)
  Key: -> activation, -| inhibition, => induced expression, =| repressed expression, --- binding, -+- dissociation, ..> indirect effect, -/- lost interaction, ... state change.
  Tetrahydrobiopterin is linked to NOS3 (relation type not given)
  NOS3 -> Nitric oxide
  Heparan sulfate/Chondroitin sulfate/Hyaluronate --- GPC1 group (GPC1, SDC1, SDC2, SDC4)
  GPC1 group -> the complex of NOS3 + CAV1/CAV2/CAV3 + CALM1 group (CALM1, CALML4, CALML6, CALM2, CALM3, 117013546 [CALM], 117019182 [CALM], 117019237 [CALM]) + HSP90AB1 group (HSP90AB1, HSP90AA1, HSP90B1, 117023049 [HSP90A], 117036086 [HSP90A]) (indirect effect)
  Calcium cation -> NOS3 (indirect effect)
  KEAP1 -+- NFE2L2
  NFE2L2 => HMOX1; GSTM3 group (GSTM3, MGST3, GSTT2B, MGST1, GSTO2, GSTO1, MGST2, 117014511 [GST], 117014512 [GST], 117017202 [GST], 117017588 [GST], 117017622 [GST], 117017636 [GST], 117017875 [GST], 117020738 [GST], 117026457 [GST], 117028084 [GST], 117033447 [GST], 117030858 [GSTP], 117030859 [GSTP]); NQO1; SQSTM1; 117012407 [TXN]/117025159 [TXN]; NOS3; NPPC; ASS1; THBD; PLAT
  PECAM1 -> PIK3CD group (PIK3CD, PIK3CA, PIK3CB, PIK3R1, PIK3R3, PIK3R2) (indirect effect)
  PIK3CD group -> AKT3/AKT1/AKT2; ITGA2B/ITGAV/ITGB3 (indirect effect)
  AKT3/AKT1/AKT2 -> NOS3 (phosphorylation)
  ITGA2B/ITGAV/ITGB3 -> SRC
  SRC -> PTK2 (phosphorylation)
  PTK2 -> AKT3/AKT1/AKT2 (indirect effect)
  PTK2 -> ARHGEF2
  ARHGEF2 -> RHOA
  RHOA -> ACTG1/ACTB
  the complex of CDH5 + KDR + CTNNB1 -> PRKAA1/PRKAA2; PIK3CD group (indirect effect)
  MAP2K5 -> MAPK7 (phosphorylation)
  MAPK7 -> NFE2L2 (phosphorylation)
  MEF2A/MEF2C => KLF2
  KLF2 => HMOX1; GSTM3 group; NQO1; SQSTM1; 117012407 [TXN]/117025159 [TXN]; NOS3; NPPC; ASS1; THBD; PLAT
  KLF2 --- NFKB1/RELA
  NFKB1/RELA => MMP2/MMP9; CTSL/117031635 [CTSL]/117032436 [CTSL]; 117013470 [CCL2]; VCAM1; ICAM1; SELE; TNF; IL1A/IL1B; IFNG; PDGFA/PDGFB; EDN1; VEGFA
  NFE2L2 -> DUSP1 (indirect effect)
  DUSP1 -| MAPK9 group (MAPK9, MAPK10, MAPK8, 117026302 [JNK]); MAPK14 group (MAPK14, MAPK13, MAPK11, MAPK12) (phosphorylation)
  MAPK14 group -> FOS/JUN (phosphorylation)
  FOS/JUN => MMP2/MMP9; CTSL/117031635 [CTSL]/117032436 [CTSL]; 117013470 [CCL2]; VCAM1; ICAM1; SELE; TNF; IL1A/IL1B; IFNG; PDGFA/PDGFB; EDN1; VEGFA
  MAPK9 group -> FOS/JUN (phosphorylation)
  the complex of CDH5 + PECAM1 + KDR -> ITGAV/ITGB3 (indirect effect)
  ITGAV/ITGB3 -> NFKB1/RELA (indirect effect)
  TNFRSF1A -> MAP3K7; MAP3K5 (indirect effect)
  MAP3K7 -> IKBKG/CHUK/IKBKB (phosphorylation)
  IKBKG/CHUK/IKBKB -> NFKB1/RELA (indirect effect)
  MAP3K5 -> MAP2K4/MAP2K7; MAP2K4/MAP2K6 (phosphorylation)
  MAP2K4/MAP2K6 -> MAPK14 group (phosphorylation)
  MAP2K4/MAP2K7 -> MAPK9 group (phosphorylation)
  IL1R1/IL1R2 -> MAP3K7; MAP3K5 (indirect effect)
  TP53 --- SUMO3 group (SUMO3, SUMO2, SUMO1, 117028804 [SUMO], 117038283 [SUMO])
  BMP4 -> BMPR2 group (BMPR2, ACVR2A, ACVR2B, ACVR1, BMPR1A, BMPR1B)
  BMPR2 group -> the complex of NOX1 + 117035466 [CYBA] + NCF1 + NCF2 + RAC1/RAC2/RAC3 (indirect effect)
  the complex of NOX1 + 117035466 [CYBA] + NCF1 + NCF2 + RAC1/RAC2/RAC3 -> Superoxide (indirect effect)
  Peroxynitrite -> PRKCZ (indirect effect)
  PRKCZ -| MAPK7 (phosphorylation)
  PRKCZ --- PIAS4
  the complex of PIAS4 + PRKCZ -> the complex of TP53 + SUMO3 group
  TP53 -| BCL2 (indirect effect)

Genes
  NQO1 (117034265): NAD(P)H dehydrogenase [quinone] 1 [K00355; EC 1.6.5.2]
  HMOX1 (117029268): heme oxygenase 1 [K00510; EC 1.14.14.18]
  GSTM3 (117014255): glutathione S-transferase Mu 3 [K00799; EC 2.5.1.18]
  MGST3 (117014493): microsomal glutathione S-transferase 3 [K00799; EC 2.5.1.18]
  117014511: glutathione S-transferase Mu 1 [K00799; EC 2.5.1.18]
  117014512: glutathione S-transferase Mu 1 [K00799; EC 2.5.1.18]
  117017202: glutathione S-transferase theta-3-like isoform X1 [K00799; EC 2.5.1.18]
  117017588: glutathione S-transferase theta-4-like [K00799; EC 2.5.1.18]
  117017622: glutathione S-transferase A4 [K00799; EC 2.5.1.18]
  117017636: glutathione S-transferase A4-like isoform X1 [K00799; EC 2.5.1.18]
  117017875: glutathione S-transferase theta-2B-like [K00799; EC 2.5.1.18]
  GSTT2B (117017876): LOW QUALITY PROTEIN: glutathione S-transferase theta-2B [K00799; EC 2.5.1.18]
  117020738: glutathione S-transferase A2 isoform X1 [K00799; EC 2.5.1.18]
  117026457: microsomal glutathione S-transferase 3-like [K00799; EC 2.5.1.18]
  117028084: glutathione S-transferase Mu 4-like [K00799; EC 2.5.1.18]
  MGST1 (117029065): microsomal glutathione S-transferase 1 [K00799; EC 2.5.1.18]
  117033447: microsomal glutathione S-transferase 3-like [K00799; EC 2.5.1.18]
  GSTO2 (117035793): glutathione S-transferase omega-2 isoform X1 [K00799; EC 2.5.1.18]
  GSTO1 (117035988): glutathione S-transferase omega-1 [K00799; EC 2.5.1.18]
  MGST2 (117038400): microsomal glutathione S-transferase 2 isoform X1 [K00799; EC 2.5.1.18]
  PIK3CD (117027443): phosphatidylinositol 4,5-bisphosphate 3-kinase catalytic subunit delta isoform isoform X1 [K00922; EC 2.7.1.153]
  PIK3CA (117035064): phosphatidylinositol 4,5-bisphosphate 3-kinase catalytic subunit alpha isoform [K00922; EC 2.7.1.153]
  PIK3CB (117037029): phosphatidylinositol 4,5-bisphosphate 3-kinase catalytic subunit beta isoform [K00922; EC 2.7.1.153]
  PLAT (117021749): tissue-type plasminogen activator [K01343; EC 3.4.21.68]
  117031635: cathepsin L1-like isoform X1 [K01365; EC 3.4.22.15]
  CTSL (117031971): cathepsin L1 [K01365; EC 3.4.22.15]
  117032436: cathepsin L1 [K01365; EC 3.4.22.15]
  MMP2 (117035241): 72 kDa type IV collagenase [K01398; EC 3.4.24.24]
  MMP9 (117015819): matrix metalloproteinase-9 [K01403; EC 3.4.24.35]
  ASS1 (117031852): argininosuccinate synthase [K01940; EC 6.3.4.5]
  CTNNB1 (117036790): catenin beta-1 [K02105]
  BCL2 (117011845): apoptosis regulator Bcl-2 [K02161]
  117013546: calmodulin-1-like [K02183]
  117019182: calmodulin-like [K02183]
  117019237: calmodulin-like protein 3 [K02183]
  CALM1 (117022841): calmodulin-1 [K02183]
  CALML4 (117023064): LOW QUALITY PROTEIN: calmodulin-like protein 4 [K02183]
  CALML6 (117026472): calmodulin-like protein 6 [K02183]
  CALM2 (117033010): calmodulin-2 [K02183]
  CALM3 (117034856): calmodulin-3 [K02183]
  NFKB1 (117022439): nuclear factor NF-kappa-B p105 subunit isoform X1 [K02580]
  PIK3R1 (117024531): phosphatidylinositol 3-kinase regulatory subunit alpha isoform X1 [K02649]
  PIK3R3 (117027160): phosphoinositide-3-kinase regulatory subunit alpha/beta/delta [K02649]
  PIK3R2 (117038261): phosphatidylinositol 3-kinase regulatory subunit beta isoform X1 [K02649]
  TNF (117020338): tumor necrosis factor [K03156]
  TNFRSF1A (117028184): tumor necrosis factor receptor superfamily member 1A [K03158]
  117012407: thioredoxin-like [K03671]
  117025159: thioredoxin-like [K03671]
  THBD (117016159): thrombomodulin [K03907]
  HSP90AB1 (117017906): heat shock protein HSP 90-beta [K04079]
  117023049: LOW QUALITY PROTEIN: heat shock protein HSP 90-beta-like [K04079]
  HSP90AA1 (117023744): heat shock protein HSP 90-alpha [K04079]
  117036086: heat shock protein HSP 90-alpha-like [K04079]
  PDGFA (117016876): platelet-derived growth factor subunit A isoform X1 [K04359]
  FOS (117024158): proto-oncogene c-Fos [K04379]
  IL1A (117019304): interleukin-1 alpha [K04383]
  IL1R1 (117033297): interleukin-1 receptor type 1 [K04386]
  IL1R2 (117032649): interleukin-1 receptor type 2 isoform X1 [K04387]
  RAC1 (117016447): ras-related C3 botulinum toxin substrate 1 [K04392]
  MAP3K5 (117020789): mitogen-activated protein kinase kinase kinase 5 isoform X1 [K04426; EC 2.7.11.25]
  MAP3K7 (117020162): mitogen-activated protein kinase kinase kinase 7 isoform X1 [K04427; EC 2.7.11.25]
  MAP2K4 (117013460): dual specificity mitogen-activated protein kinase kinase 4 isoform X1 [K04430; EC 2.7.12.2]
  MAP2K7 (117037761): dual specificity mitogen-activated protein kinase kinase 7 isoform X1 [K04431; EC 2.7.12.2]
  MAP2K6 (117013904): dual specificity mitogen-activated protein kinase kinase 6 isoform X1 [K04433; EC 2.7.12.2]
  MAPK9 (117016634): mitogen-activated protein kinase 9 isoform X1 [K04440; EC 2.7.11.24]
  MAPK10 (117022220): mitogen-activated protein kinase 10 isoform X1 [K04440; EC 2.7.11.24]
  117026302: mitogen-activated protein kinase 8-like [K04440; EC 2.7.11.24]
  MAPK8 (117035933): mitogen-activated protein kinase 8 isoform X1 [K04440; EC 2.7.11.24]
  MAPK14 (117016461): mitogen-activated protein kinase 14 isoform X1 [K04441; EC 2.7.11.24]
  MAPK13 (117020595): mitogen-activated protein kinase 13 [K04441; EC 2.7.11.24]
  MAPK11 (117029085): mitogen-activated protein kinase 11 isoform X1 [K04441; EC 2.7.11.24]
  MAPK12 (117029232): mitogen-activated protein kinase 12 isoform X1 [K04441; EC 2.7.11.24]
  JUN (117027175): transcription factor AP-1 [K04448]
  TP53 (117013763): cellular tumor antigen p53 [K04451]
  MEF2C (117024674): myocyte-specific enhancer factor 2C isoform X1 [K04454]
  AKT3 (117018458): RAC-gamma serine/threonine-protein kinase isoform X1 [K04456; EC 2.7.11.1]
  AKT1 (117023560): RAC-alpha serine/threonine-protein kinase isoform X1 [K04456; EC 2.7.11.1]
  AKT2 (117035083): RAC-beta serine/threonine-protein kinase [K04456; EC 2.7.11.1]
  MAP2K5 (117023572): dual specificity mitogen-activated protein kinase kinase 5 isoform X1 [K04463; EC 2.7.12.2]
  MAPK7 (117013633): mitogen-activated protein kinase 7 isoform X1 [K04464; EC 2.7.11.24]
  CHUK (117036177): inhibitor of nuclear factor kappa-B kinase subunit alpha isoform X1 [K04467; EC 2.7.11.10]
  RHOA (117036663): transforming protein RhoA [K04513]
  IL1B (117019267): interleukin-1 beta [K04519]
  BMP4 (117024157): bone morphogenetic protein 4 [K04662]
  ACVR2A (117025927): activin receptor type-2A isoform X1 [K04670; EC 2.7.11.30]
  BMPR2 (117025507): bone morphogenetic protein receptor type-2 [K04671; EC 2.7.11.30]
  BMPR1A (117036084): bone morphogenetic protein receptor type-1A [K04673; EC 2.7.11.30]
  ACVR1 (117026159): activin receptor type-1 [K04675; EC 2.7.11.30]
  IFNG (117029185): interferon gamma [K04687]
  RELA (117030742): transcription factor p65 isoform X1 [K04735]
  TRPV4 (117017889): transient receptor potential cation channel subfamily V member 4 [K04973]
  KDR (117022432): vascular endothelial growth factor receptor 2 isoform X1 [K05098; EC 2.7.10.1]
  VEGFA (117016780): vascular endothelial growth factor A isoform X1 [K05448]
  NFE2L2 (117025786): nuclear factor erythroid 2-related factor 2 [K05638]
  ACTG1 (117013189): actin, cytoplasmic 2 [K05692]
  ACTB (117016810): actin, cytoplasmic 1 [K05692]
  SRC (117015911): proto-oncogene tyrosine-protein kinase Src isoform X1 [K05704; EC 2.7.10.2]
  PTK2 (117033640): focal adhesion kinase 1 isoform X1 [K05725; EC 2.7.10.2]
  SDC1 (117033046): syndecan-1 [K06257]
  CAV1 (117018071): caveolin 1 [K06278]
  PECAM1 (117013584): platelet endothelial cell adhesion molecule [K06471]
  ITGA2B (117012624): integrin alpha-IIb [K06476]
  ITGAV (117025896): integrin alpha-V isoform X1 [K06487]
  ICAM1 (117038369): intercellular adhesion molecule 1 isoform X1 [K06490]
  ITGB3 (117013435): integrin beta-3 [K06493]
  SELE (117014855): E-selectin [K06494]
  VCAM1 (117014911): vascular cell adhesion protein 1 isoform X1 [K06527]
  CDH5 (117035247): cadherin-5 isoform X1 [K06533]
  PRKAA1 (117024471): 5'-AMP-activated protein kinase catalytic subunit alpha-1 isoform X1 [K07198; EC 2.7.11.31]
  PRKAA2 (117027298): 5'-AMP-activated protein kinase catalytic subunit alpha-2 isoform X1 [K07198; EC 2.7.11.31]
  IKBKB (117021384): inhibitor of nuclear factor kappa-B kinase subunit beta isoform X1 [K07209; EC 2.7.11.10]
  IKBKG (117020791): NF-kappa-B essential modulator isoform X1 [K07210]
  RAC2 (117029121): ras-related C3 botulinum toxin substrate 2 [K07860]
  RAC3 (117012711): ras-related C3 botulinum toxin substrate 3 isoform X1 [K07861]
  NOX1 (117025704): NADPH oxidase 1 isoform X1 [K08008]
  117035466: cytochrome b-245 light chain [K08009]
  NCF2 (117015215): neutrophil cytosol factor 2 [K08010]
  NCF1 (117025330): neutrophil cytosol factor 1 isoform X1 [K08011]
  GPC1 (117025666): glypican 1 [K08107]
  MEF2A (117018818): MADS-box transcription enhancer factor 2A [K09260]
  HSP90B1 (117028695): endoplasmin [K09487]
  KEAP1 (117037884): kelch-like ECH-associated protein 1 [K10456]
  SUMO3 (117012415): small ubiquitin-related modifier [K12160]
  SUMO2 (117013882): small ubiquitin-related modifier [K12160]
  SUMO1 (117026138): small ubiquitin-related modifier [K12160]
  117028804: small ubiquitin-related modifier [K12160]
  117038283: small ubiquitin-related modifier [K12160]
  NPPC (117026087): C-type natriuretic peptide [K12336]
  ARHGEF2 (117014383): Rho guanine nucleotide exchange factor 2 [K12791]
  CAV2 (117018072): caveolin 2 [K12958]
  CAV3 (117036996): caveolin 3 [K12959]
  NOS3 (117018217): nitric oxide synthase, endothelial [K13242; EC 1.14.13.39]
  BMPR1B (117022555): bone morphogenetic protein receptor type-1B isoform X1 [K13578; EC 2.7.11.30]
  ACVR2B (117037311): activin receptor type-2B isoform X1 [K13596; EC 2.7.11.30]
  SQSTM1 (117016671): sequestosome-1 [K14381]
  117013470: C-C motif chemokine 2-like [K14624]
  PIAS4 (117038101): E3 SUMO-protein ligase PIAS4 [K16065; EC 2.3.2.27]
  SDC2 (117033934): syndecan-2 [K16336]
  SDC4 (117015853): syndecan 4 [K16338]
  EDN1 (117026585): endothelin-1 [K16366]
  PDGFB (117029043): platelet-derived growth factor subunit B [K17386]
  KLF2 (117037396): krueppel-like factor 2 [K17845]
  PRKCZ (117026739): protein kinase C zeta type isoform X1 [K18952; EC 2.7.11.13]
  DUSP1 (117016981): dual specificity protein phosphatase 1 [K21278; EC 3.1.3.16, 3.1.3.48]
  117030858: glutathione S-transferase P [K23790; EC 2.5.1.18]
  117030859: glutathione S-transferase P-like [K23790; EC 2.5.1.18]
